Plant cellulose biosynthesis in Gossypium darwinii

Class: Glycan metabolism. Proteins placed by automatic annotation (unreviewed entries).

Member: cellulose synthase (UDP-forming) (EC 2.4.1.12). Genes: ES288_D13G198500v1 (A0A5D2A2H9), ES288_D12G107900v1 (A0A5D2AA68), ES288_D11G256900v1 (A0A5D2ANP1), ES288_D10G040100v1 (A0A5D2AZJ8), ES288_D08G070400v1 (A0A5D2BIY7), ES288_D08G060700v1 (A0A5D2BLK5), ES288_D08G190500v1 (A0A5D2BLV5), ES288_D07G046500v1 (A0A5D2BS18), ES288_D07G250500v1 (A0A5D2C306), ES288_D06G144800v1 (A0A5D2C9B2), ES288_D05G010400v1 (A0A5D2CAM1), ES288_D05G011100v1 (A0A5D2CB20), ES288_D05G010600v1 (A0A5D2CEB4), ES288_D05G268700v1 (A0A5D2CNK8), ES288_D03G088000v1 (A0A5D2D2V4), ES288_D03G056200v1 (A0A5D2D532), ES288_A13G188500v1 (A0A5D2E1K8), ES288_A11G252700v1 (A0A5D2EPS7), ES288_A10G040500v1 (A0A5D2EUR3), ES288_A08G064400v1 (A0A5D2FIP1), ES288_A08G055700v1 (A0A5D2FKK8), ES288_A08G170500v1 (A0A5D2FQ51), ES288_A07G045700v1 (A0A5D2FTU5), ES288_A07G241300v1 (A0A5D2FZ22), ES288_A06G136300v1 (A0A5D2G5S6), ES288_A05G010100v1 (A0A5D2GA15), ES288_A05G010900v1 (A0A5D2GCE9), ES288_A05G010300v1 (A0A5D2GCR9), ES288_A05G260500v1 (A0A5D2GLX7), ES288_A02G135100v1 (A0A5D2HDZ2), ES288_A02G166400v1 (A0A5D2HFL7)
  [(1->4)-beta-D-glucosyl](n) + UDP-alpha-D-glucose = [(1->4)-beta-D-glucosyl](n+1) + UDP + H(+) [RHEA:19929]
